Selenocompound metabolism - Caloranaerobacter azorensis
KEGG pathway cazo00450
Organism: Caloranaerobacter azorensis (Prokaryotes > Bacteria > other Bacillota > Caloranaerobacter)
Genes are placed on KEGG's reference pathway by orthology. The organism may not use every step.
Class: Metabolism > Metabolism of other amino acids

Reactions:
* L-Seryl-tRNA(Sec) + Selenophosphoric acid => L-Selenocysteinyl-tRNA(Sec). L-Seryl-tRNA(Sec) + Selenophosphoric acid <=> L-Selenocysteinyl-tRNA(Sec) + Orthophosphate (R08219, EC 2.9.1.1). Catalysed by L-seryl-tRNA(Ser) seleniumtransferase: G3A45_04570.
* L-Selenocystathionine => Selenohomocysteine. L-Selenocystathionine + H2O <=> Selenohomocysteine + Ammonia + Pyruvate (R04941, EC 4.4.1.13). Catalysed by cysteine-S-conjugate beta-lyase: G3A45_06745.
* L-Selenomethionine => Methaneselenol. L-Selenomethionine + H2O <=> Methaneselenol + Ammonia + 2-Oxobutanoate (R04770, EC 4.4.1.11). Catalysed by methionine-gamma-lyase: megL (G3A45_09800).
* L-Selenomethionine => Selenomethionyl-tRNA(Met). ATP + L-Selenomethionine + tRNA(Met) <=> AMP + Diphosphate + Selenomethionyl-tRNA(Met) (R04773, EC 6.1.1.10). Catalysed by methionyl-tRNA synthetase: metG (G3A45_11135).
* Selenite => Hydrogen selenide. Hydrogen selenide + 3 NADP+ + 3 H2O <=> Selenite + 3 NADPH + 5 H+ (R03596, EC 1.8.1.9). Catalysed by thioredoxin reductase (NADPH): G3A45_12555, trxB (G3A45_03320).
* Methylselenic acid => Methaneselenol. 2 NADPH + 2 H+ + Methylselenic acid <=> 2 NADP+ + 2 H2O + Methaneselenol (R09372, EC 1.8.1.9). Catalysed by thioredoxin reductase (NADPH): G3A45_12555, trxB.
